Pathway: Novobiocin biosynthesis - Halogeometricum borinquense
KEGG pathway hbo00401
Organism: Halogeometricum borinquense (Prokaryotes > Archaea > Methanobacteriota > Halogeometricum)
Genes are placed on KEGG's reference pathway by orthology. The organism may not use every step.
Class: Metabolism > Biosynthesis of other secondary metabolites

Reactions
- L-Tyrosine <=> 3-(4-Hydroxyphenyl)pyruvate. L-Tyrosine + 2-Oxoglutarate <=> 3-(4-Hydroxyphenyl)pyruvate + L-Glutamate (R00734, EC 2.6.1.1, 2.6.1.9). Catalysed by aspartate aminotransferase: Hbor_16150, Hbor_21520, Hbor_35280; histidinol-phosphate aminotransferase: Hbor_19300.
- Prephenate => 3-(4-Hydroxyphenyl)pyruvate. Prephenate + NAD+ <=> 3-(4-Hydroxyphenyl)pyruvate + CO2 + NADH + H+ (R01728, EC 1.3.1.12). Catalysed by prephenate dehydrogenase: Hbor_19130.
